Lysine biosynthesis in Halorientalis IM1011

Genome GCF_001989615.1 (Euryarchaeota); 10 of 12 orthologous groups present.

- MetL1, Aspartate kinase (COG0527; EC 2.7.2.4): BV210_RS08640 (WP_077206239.1, 396 aa)
- Asd, Aspartate-semialdehyde dehydrogenase (COG0136; EC 1.2.1.11): BV210_RS16075 (WP_077207631.1, 345 aa)
- DapA, 4-hydroxy-tetrahydrodipicolinate synthase (COG0329; EC 4.3.3.7): BV210_RS04150 (WP_077205421.1, 306 aa), BV210_RS12320 (WP_077206929.1, 303 aa)
- DapB, 4-hydroxy-tetrahydrodipicolinate reductase (COG0289; EC 1.17.1.8): BV210_RS04145 (WP_077205420.1, 252 aa)
- DapD, Tetrahydrodipicolinate N-succinyltransferase (COG2171; EC 2.3.1.117): BV210_RS04140 (WP_077205419.1, 276 aa)
- AbgB, N-acetyldiaminopimelate deacetylase (COG1473; EC 3.5.1.47): BV210_RS03710 (WP_077205341.1, 426 aa)
- DapF, Diaminopimelate epimerase (COG0253; EC 5.1.1.7): BV210_RS04130 (WP_077205417.1, 302 aa)
- LysA, Diaminopimelate decarboxylase (COG0019; EC 4.1.1.20): BV210_RS04135 (WP_077205418.1, 415 aa)
- LysX, LysW-2-aminoadipate ligase (COG0189; EC 6.3.2.43): BV210_RS06810 (WP_077205907.1, 289 aa), BV210_RS07075 (WP_077205953.1, 304 aa), BV210_RS15515 (WP_077207523.1, 452 aa)
- Saccharopine reductase, EC 1.5.1.10 (COG1748): BV210_RS17470 (WP_077207900.1, 366 aa)
Not found in this genome: ARO8 (COG1167), Lys2b (COG3320)
